A KEGG organism pathway
Organism: Niveispirillum cyanobacteriorum (Prokaryotes > Bacteria > Alphaproteobacteria > Niveispirillum)
Projected from a reference pathway through KEGG orthologs, so not all of it need apply to this organism.

[Reaction sequence 1]
Step 1: Oxaloacetate + Propanoyl-CoA <=> 2-Methylcitrate. 2-Methylcitrate + CoA <=> Propanoyl-CoA + Oxaloacetate + H2O (R00931, EC 2.3.3.5). Catalysed by 2-methylcitrate synthase: C0V82_17965.
Step 2: 2-Methylcitrate => 2-Methyl-trans-aconitate. 2-Methylcitrate <=> 2-Methyl-trans-aconitate + H2O (R11263, EC 4.2.1.117). Catalysed by 2-methylcitrate dehydratase (2-methyl-trans-aconitate forming): acnD (C0V82_17970).
Step 3: 2-Methyl-trans-aconitate <=> (Z)-But-2-ene-1,2,3-tricarboxylate (R11264, EC 5.3.3.-). Catalysed by 2-methylaconitate isomerase: prpF (C0V82_17975).
Step 4: (Z)-But-2-ene-1,2,3-tricarboxylate <=> (2S,3R)-3-Hydroxybutane-1,2,3-tricarboxylate. (2S,3R)-3-Hydroxybutane-1,2,3-tricarboxylate <=> (Z)-But-2-ene-1,2,3-tricarboxylate + H2O (R04425, EC 4.2.1.99). Catalysed by aconitate hydratase A / 2-methylisocitrate dehydratase: acnA (C0V82_09315).
Step 5: (2S,3R)-3-Hydroxybutane-1,2,3-tricarboxylate <=> Succinate. (2S,3R)-3-Hydroxybutane-1,2,3-tricarboxylate <=> Pyruvate + Succinate (R00409, EC 4.1.3.30). Catalysed by isocitrate/methylisocitrate lyase: C0V82_11855.
Step 6: Succinate => Fumarate. Quinone + Succinate <=> Hydroquinone + Fumarate (R02164, EC 1.3.5.1). Catalysed by succinate dehydrogenase flavoprotein subunit: C0V82_07070; succinate dehydrogenase iron-sulfur subunit: C0V82_07075; succinate dehydrogenase cytochrome b subunit: sdhC (C0V82_07060); succinate dehydrogenase membrane anchor subunit: sdhD (C0V82_07065).
Step 7: Fumarate => (S)-Malate. (S)-Malate <=> Fumarate + H2O (R01082, EC 4.2.1.2). Catalysed by fumarate hydratase, class I: C0V82_20890; fumarate hydratase, class II: fumC (C0V82_07815).
Step 8: (S)-Malate => Oxaloacetate. (S)-Malate + NAD+ <=> Oxaloacetate + NADH + H+ (R00342, EC 1.1.1.37). Catalysed by malate dehydrogenase: mdh (C0V82_10445).

[Reaction sequence 2]
Step 1: Propanoyl-CoA => (S)-Methylmalonyl-CoA. ATP + Propanoyl-CoA + HCO3- <=> ADP + Orthophosphate + (S)-Methylmalonyl-CoA (R01859, EC 6.4.1.3). Catalysed by propionyl-CoA carboxylase alpha subunit: C0V82_25020; propionyl-CoA carboxylase beta subunit: C0V82_25015.
Step 2: (S)-Methylmalonyl-CoA <=> (R)-Methylmalonyl-CoA. (R)-Methylmalonyl-CoA <=> (S)-Methylmalonyl-CoA (R02765, EC 5.1.99.1). Catalysed by methylmalonyl-CoA/ethylmalonyl-CoA epimerase: mce (C0V82_00870).
Step 3: (R)-Methylmalonyl-CoA <=> Succinyl-CoA (R00833, EC 5.4.99.2). Catalysed by methylmalonyl-CoA mutase: C0V82_25025.

[Further reactions]
Propanoyl-CoA <=> Propenoyl-CoA. Electron-transferring flavoprotein + Propanoyl-CoA <=> Reduced electron-transferring flavoprotein + Propenoyl-CoA (R04432, EC 1.3.8.1). Catalysed by butyryl-CoA dehydrogenase: C0V82_19395.
Propenoyl-CoA <=> 3-Hydroxypropionyl-CoA. 3-Hydroxypropionyl-CoA <=> Propenoyl-CoA + H2O (R03045, EC 4.2.1.17). Catalysed by enoyl-CoA hydratase: C0V82_23500.
3-Oxopropanoate => Acetyl-CoA. 3-Oxopropanoate + CoA + NAD+ <=> Acetyl-CoA + CO2 + NADH + H+ (R00705, EC 1.2.1.18, 1.2.1.27). Catalysed by malonate-semialdehyde dehydrogenase (acetylating) / methylmalonate-semialdehyde dehydrogenase: mmsA (C0V82_17560), mmsA (C0V82_23490).
3-Oxopropanoate => Acetyl-CoA. 3-Oxopropanoate + CoA + NADP+ <=> Acetyl-CoA + CO2 + NADPH + H+ (R00706, EC 1.2.1.18). Catalysed by malonate-semialdehyde dehydrogenase (acetylating) / methylmalonate-semialdehyde dehydrogenase: mmsA.
Propanoyl-CoA <=> Propionyladenylate. Propionyladenylate + CoA <=> AMP + Propanoyl-CoA (R00926, EC 6.2.1.1, 6.2.1.17). Catalysed by acetyl-CoA synthetase: acs (C0V82_15350); propionyl-CoA synthetase: prpE (C0V82_03360).
Propionyladenylate <=> Propanoate. ATP + Propanoate <=> Diphosphate + Propionyladenylate (R01354, EC 6.2.1.1, 6.2.1.17). Catalysed by acetyl-CoA synthetase: acs; propionyl-CoA synthetase: prpE.
Enzyme N6-(dihydrolipoyl)lysine => Enzyme N6-(lipoyl)lysine. Enzyme N6-(dihydrolipoyl)lysine + NAD+ <=> Enzyme N6-(lipoyl)lysine + NADH + H+ (R07618, EC 1.8.1.4). Catalysed by dihydrolipoyl dehydrogenase: lpdA (C0V82_02665), C0V82_05020.
3-Oxopropanoate <=> beta-Alanine. L-Alanine + 3-Oxopropanoate <=> Pyruvate + beta-Alanine (R00907, EC 2.6.1.18). Catalysed by beta-alanine--pyruvate transaminase: C0V82_24885.
Acetyl-CoA => Malonyl-CoA. ATP + Acetyl-CoA + HCO3- <=> ADP + Orthophosphate + Malonyl-CoA (R00742, EC 6.4.1.2). Catalysed by acetyl-CoA carboxylase, biotin carboxylase subunit: accC (C0V82_04035); acetyl-CoA carboxylase carboxyl transferase subunit alpha: C0V82_12645; acetyl-CoA carboxylase carboxyl transferase subunit beta: C0V82_07840; acetyl-CoA carboxylase biotin carboxyl carrier protein: accB (C0V82_04040).
(S)-Methylmalonate semialdehyde => Propanoyl-CoA. (S)-Methylmalonate semialdehyde + CoA + NAD+ <=> Propanoyl-CoA + CO2 + NADH + H+ (R00935, EC 1.2.1.27). Catalysed by malonate-semialdehyde dehydrogenase (acetylating) / methylmalonate-semialdehyde dehydrogenase: mmsA.
Succinate <=> Succinyl-CoA. ATP + Succinate + CoA <=> ADP + Orthophosphate + Succinyl-CoA (R00405, EC 6.2.1.5). Catalysed by succinyl-CoA synthetase alpha subunit: C0V82_10465; succinyl-CoA synthetase beta subunit: C0V82_10460.

This pathway is Propanoate metabolism - Niveispirillum cyanobacteriorum.
KEGG pathway ncb00640
Class: Metabolism > Carbohydrate metabolism

[Modules complete in this genome]
Propanoyl-CoA metabolism, propanoyl-CoA => succinyl-CoA (M00741)
Methylcitrate cycle (M00982)
